# Chromatin organisation > post-translational histone modification > histone lysine methylation > JmjC group histone demethylase activities > histone demethylase (KDM3)

Organism: Schrenkiella parvula
Source: MapMan bin assignment (PLAZA 5.0)

Genes assigned to this bin (7):
Sp1g07660, Sp1g10640, Sp2g02310, Sp2g06730, Sp3g06550, Sp6g01160, Sp7g19550

Identifier: 12.3.3.8.1
Parent bin: Chromatin organisation > post-translational histone modification > histone lysine methylation > JmjC group histone demethylase activities
